O-Antigen nucleotide sugar biosynthesis - Azospirillum humicireducens
KEGG pathway ahu00541
Organism: Azospirillum humicireducens (Prokaryotes > Bacteria > Alphaproteobacteria > Azospirillum)
Derived from the reference map by orthology, which does not show that the pathway is active here.
Class: Metabolism > Glycan biosynthesis and metabolism

[dTDP-L-Rha biosynthesis, Glc-1P => dTDP-L-Rha (module M00793, complete in this genome)]
Step 1: D-Glucose 1-phosphate => dTDP-glucose. dTTP + D-Glucose 1-phosphate <=> Diphosphate + dTDP-glucose (R02328, EC 2.7.7.24). Catalysed by glucose-1-phosphate thymidylyltransferase: rfbA (A6A40_24190).
Step 2: dTDP-glucose => dTDP-4-oxo-6-deoxy-D-glucose. dTDP-glucose <=> dTDP-4-oxo-6-deoxy-D-glucose + H2O (R06513, EC 4.2.1.46). Catalysed by dTDP-glucose 4,6-dehydratase: rfbB (A6A40_24200).
Step 3: dTDP-4-oxo-6-deoxy-D-glucose <=> dTDP-4-dehydro-beta-L-rhamnose (R06514, EC 5.1.3.13). Catalysed by dTDP-4-dehydrorhamnose 3,5-epimerase: rfbC (A6A40_24205).
Step 4: dTDP-4-dehydro-beta-L-rhamnose => dTDP-L-rhamnose. dTDP-L-rhamnose + NADP+ <=> dTDP-4-dehydro-beta-L-rhamnose + NADPH + H+ (R02777, EC 1.1.1.133). Catalysed by dTDP-4-dehydrorhamnose reductase: rfbD (A6A40_24195).

[GDP-L-Fuc biosynthesis, GDP-Man => GDP-L-Fuc (module M01016, complete in this genome)]
Step 1: GDP-mannose => GDP-4-dehydro-6-deoxy-D-mannose. GDP-mannose <=> GDP-4-dehydro-6-deoxy-D-mannose + H2O (R00888, EC 4.2.1.47). Catalysed by GDPmannose 4,6-dehydratase: A6A40_23530, gmd (A6A40_23535).
Step 2: GDP-4-dehydro-6-deoxy-D-mannose => GDP-L-fucose. GDP-L-fucose + NADP+ <=> GDP-4-dehydro-6-deoxy-D-mannose + NADPH + H+ (R05692, EC 1.1.1.271). Catalysed by GDP-L-fucose synthase: A6A40_23585, A6A40_23645, A6A40_27255.

[CDP-Tyv biosynthesis, Glc-1P => CDP-Par => CDP-Tyv (module M01029, partly present)]
Step 1: D-Glucose 1-phosphate <=> CDP-glucose. CTP + D-Glucose 1-phosphate <=> Diphosphate + CDP-glucose (R00956, EC 2.7.7.33). Catalysed by glucose-1-phosphate cytidylyltransferase: rfbF (A6A40_23450).
Step 2: CDP-glucose => CDP-4-dehydro-6-deoxy-D-glucose. CDP-glucose <=> CDP-4-dehydro-6-deoxy-D-glucose + H2O (R02426, EC 4.2.1.45). Catalysed by CDP-glucose 4,6-dehydratase: rfbG (A6A40_23455).
Step 3: CDP-4-dehydro-6-deoxy-D-glucose => CDP-4-dehydro-3,6-dideoxy-D-glucose. CDP-4-dehydro-3,6-dideoxy-D-glucose + NAD+ + H2O <=> CDP-4-dehydro-6-deoxy-D-glucose + NADH + H+ (R03391, EC 1.17.1.1). Catalysed by CDP-4-dehydro-6-deoxyglucose reductase, E1: A6A40_23460. Alternatively: CDP-4-dehydro-3,6-dideoxy-D-glucose + NADP+ + H2O <=> CDP-4-dehydro-6-deoxy-D-glucose + NADPH + H+ (R03392, EC 1.17.1.1). Catalysed by CDP-4-dehydro-6-deoxyglucose reductase, E1: A6A40_23460.
Step 4: CDP-4-dehydro-3,6-dideoxy-D-glucose => CDP-3,6-dideoxy-D-glucose. Reaction R04265. No gene is listed for this step.
Step 5: CDP-3,6-dideoxy-D-glucose <=> CDP-3,6-dideoxy-D-mannose (R04266, EC 5.1.3.10). Catalysed by CDP-paratose 2-epimerase: A6A40_23470.

[ADP-LDmanHep biosynthesis, sedoheptulose-7P => ADP-LDmanHep (module M00064, partly present)]
Step 1: Sedoheptulose 7-phosphate <=> D-glycero-beta-D-manno-Heptose 7-phosphate (R05645, EC 5.3.1.28). Catalysed by D-sedoheptulose 7-phosphate isomerase: A6A40_23730.
Step 2: D-glycero-beta-D-manno-Heptose 7-phosphate => D-glycero-beta-D-manno-Heptose 1,7-bisphosphate. ATP + D-glycero-beta-D-manno-Heptose 7-phosphate <=> ADP + D-glycero-beta-D-manno-Heptose 1,7-bisphosphate (R05646, EC 2.7.1.167). Catalysed by D-beta-D-heptose 7-phosphate kinase / D-beta-D-heptose 1-phosphate adenosyltransferase: A6A40_10405.
Step 3: D-glycero-beta-D-manno-Heptose 1,7-bisphosphate => D-glycero-beta-D-manno-Heptose 1-phosphate. Reaction R05647. No gene is listed for this step.
Step 4: D-glycero-beta-D-manno-Heptose 1-phosphate => ADP-D-glycero-beta-D-manno-heptose. ATP + D-glycero-beta-D-manno-Heptose 1-phosphate <=> Diphosphate + ADP-D-glycero-beta-D-manno-heptose (R05644, EC 2.7.7.70). Catalysed by D-beta-D-heptose 7-phosphate kinase / D-beta-D-heptose 1-phosphate adenosyltransferase: A6A40_10405.
Step 5: ADP-D-glycero-beta-D-manno-heptose <=> ADP-L-glycero-beta-D-manno-heptose (R05176, EC 5.1.3.20). Catalysed by ADP-L-glycero-D-manno-heptose 6-epimerase: rfaD (A6A40_08955).

[UDP-ManNAc3NAcA biosynthesis, UDP-GlcNAc => UDP-ManNAc3NAcA (module M01035, partly present)]
Step 1: UDP-N-acetyl-alpha-D-glucosamine => UDP-N-acetyl-2-amino-2-deoxy-D-glucuronate. UDP-N-acetyl-alpha-D-glucosamine + 2 NAD+ + H2O <=> UDP-N-acetyl-2-amino-2-deoxy-D-glucuronate + 2 NADH + 2 H+ (R00421, EC 1.1.1.136). Catalysed by UDP-N-acetyl-D-glucosamine dehydrogenase: A6A40_23800, A6A40_24340.
Step 2: UDP-N-acetyl-2-amino-2-deoxy-D-glucuronate => UDP-2-acetamido-2-deoxy-alpha-D-ribo-hex-3-uluronate. UDP-N-acetyl-2-amino-2-deoxy-D-glucuronate + NAD+ <=> UDP-2-acetamido-2-deoxy-alpha-D-ribo-hex-3-uluronate + NADH + H+ (R10140, EC 1.1.1.335). Catalysed by UDP-N-acetyl-2-amino-2-deoxyglucuronate dehydrogenase: A6A40_23815.
Step 3: UDP-2-acetamido-2-deoxy-alpha-D-ribo-hex-3-uluronate => UDP-2-acetamido-3-amino-2,3-dideoxy-alpha-D-glucuronate. UDP-2-acetamido-2-deoxy-alpha-D-ribo-hex-3-uluronate + L-Glutamate <=> UDP-2-acetamido-3-amino-2,3-dideoxy-alpha-D-glucuronate + 2-Oxoglutarate (R10141, EC 2.6.1.98). Catalysed by UDP-2-acetamido-2-deoxy-ribo-hexuluronate aminotransferase: A6A40_23805.
Step 4: UDP-2-acetamido-3-amino-2,3-dideoxy-alpha-D-glucuronate => UDP-2,3-diacetamido-2,3-dideoxy-alpha-D-glucuronate. Acetyl-CoA + UDP-2-acetamido-3-amino-2,3-dideoxy-alpha-D-glucuronate <=> CoA + UDP-2,3-diacetamido-2,3-dideoxy-alpha-D-glucuronate (R10100, EC 2.3.1.201). Catalysed by UDP-2-acetamido-3-amino-2,3-dideoxy-glucuronate N-acetyltransferase: A6A40_23810.
Step 5: UDP-2,3-diacetamido-2,3-dideoxy-alpha-D-glucuronate => UDP-2,3-diacetamido-2,3-dideoxy-alpha-D-mannuronate. Reaction R09600. No gene is listed for this step.

[CMP-KDO biosynthesis, ribulose-5P => CMP-KDO (module M00063, partly present)]
Step 1: D-Ribulose 5-phosphate <=> D-Arabinose 5-phosphate. D-Arabinose 5-phosphate <=> D-Ribulose 5-phosphate (R01530, EC 5.3.1.13). Catalysed by arabinose-5-phosphate isomerase: A6A40_11485.
Step 2: D-Arabinose 5-phosphate => 3-Deoxy-D-manno-octulosonate 8-phosphate. 3-Deoxy-D-manno-octulosonate 8-phosphate + Orthophosphate <=> Phosphoenolpyruvate + D-Arabinose 5-phosphate + H2O (R03254, EC 2.5.1.55). Catalysed by 2-dehydro-3-deoxyphosphooctonate aldolase (KDO 8-P synthase): A6A40_05730.
Step 3: 3-Deoxy-D-manno-octulosonate 8-phosphate => 3-Deoxy-D-manno-octulosonate. Reaction R03350. No gene is listed for this step.
Step 4: 3-Deoxy-D-manno-octulosonate => CMP-3-deoxy-D-manno-octulosonate. CTP + 3-Deoxy-D-manno-octulosonate <=> Diphosphate + CMP-3-deoxy-D-manno-octulosonate (R03351, EC 2.7.7.38). Catalysed by 3-deoxy-manno-octulosonate cytidylyltransferase (CMP-KDO synthetase): A6A40_01165.

[GDP-DDmanHep biosynthesis, sedoheptulose-7P => GDP-DDmanHep (module M01028, partly present)]
Step 1: Sedoheptulose 7-phosphate <=> D-glycero-alpha-D-manno-Heptose 7-phosphate (R09769, EC 5.3.1.28). Catalysed by D-sedoheptulose 7-phosphate isomerase: A6A40_23730.
Step 2: D-glycero-alpha-D-manno-Heptose 7-phosphate => D-glycero-alpha-D-manno-Heptose 1,7-bisphosphate. D-glycero-alpha-D-manno-Heptose 7-phosphate + ATP <=> D-glycero-alpha-D-manno-Heptose 1,7-bisphosphate + ADP (R09770, EC 2.7.1.168). Catalysed by D-glycero-alpha-D-manno-heptose-7-phosphate kinase: A6A40_23680.
Step 3: D-glycero-alpha-D-manno-Heptose 1,7-bisphosphate => D-glycero-alpha-D-manno-Heptose 1-phosphate. Reaction R09771. No gene is listed for this step.
Step 4: D-glycero-alpha-D-manno-Heptose 1-phosphate => GDP-D-glycero-alpha-D-manno-heptose. Reaction R09772. No gene is listed for this step.

[UDP-QuiNAc biosynthesis, UDP-GlcNAc => UDP-QuiNAc (module M01009, partly present)]
Step 1: UDP-N-acetyl-alpha-D-glucosamine => UDP-2-acetamido-4-dehydro-2,6-dideoxyglucose. Reaction R10266. No gene is listed for this step.
Step 2: UDP-2-acetamido-4-dehydro-2,6-dideoxyglucose => UDP-2-acetamido-2,6-dideoxy-alpha-D-glucose. UDP-2-acetamido-4-dehydro-2,6-dideoxyglucose + NADPH + H+ <=> UDP-2-acetamido-2,6-dideoxy-alpha-D-glucose + NADP+ (R12556, EC 1.1.1.426). Catalysed by UDP-N-acetyl-alpha-D-quinovosamine dehydrogenase: A6A40_08880. Alternatively: UDP-2-acetamido-4-dehydro-2,6-dideoxyglucose + NADH + H+ <=> UDP-2-acetamido-2,6-dideoxy-alpha-D-glucose + NAD+ (R12760, EC 1.1.1.426). Catalysed by UDP-N-acetyl-alpha-D-quinovosamine dehydrogenase: A6A40_08880.

[Further reactions]
- UDP-N-acetyl-alpha-D-glucosamine => UDP-2-acetamido-2,6-dideoxy-beta-L-arabino-hexos-4-ulose. UDP-N-acetyl-alpha-D-glucosamine <=> UDP-2-acetamido-2,6-dideoxy-beta-L-arabino-hexos-4-ulose + H2O (R09697, EC 4.2.1.115). Catalysed by UDP-N-acetylglucosamine 4,6-dehydratase: pseB (A6A40_24115).
- UDP-glucose => UDP-glucuronate. UDP-glucose + H2O + 2 NAD+ <=> UDP-glucuronate + 2 NADH + 2 H+ (R00286, EC 1.1.1.22). Catalysed by UDPglucose 6-dehydrogenase: A6A40_24180, A6A40_26295.
- UDP-N-acetyl-D-mannosamine => UDP-N-acetyl-D-mannosaminouronate. UDP-N-acetyl-D-mannosamine + 2 NAD+ + H2O <=> UDP-N-acetyl-D-mannosaminouronate + 2 NADH + 2 H+ (R03317, EC 1.1.1.336). Catalysed by UDP-N-acetyl-D-mannosaminuronic acid dehydrogenase: A6A40_27245.
- D-Mannose 1-phosphate <=> GDP-mannose. GTP + D-Mannose 1-phosphate <=> Diphosphate + GDP-mannose (R00885, EC 2.7.7.13). Catalysed by mannose-1-phosphate guanylyltransferase / mannose-6-phosphate isomerase: A6A40_24140.
- D-Glucose 1-phosphate <=> UDP-glucose. UTP + D-Glucose 1-phosphate <=> Diphosphate + UDP-glucose (R00289, EC 2.7.7.9). Catalysed by UTP--glucose-1-phosphate uridylyltransferase: galU (A6A40_26290).
- N-Acetyl-alpha-D-glucosamine 1-phosphate => UDP-N-acetyl-alpha-D-glucosamine. UTP + N-Acetyl-alpha-D-glucosamine 1-phosphate <=> Diphosphate + UDP-N-acetyl-alpha-D-glucosamine (R00416, EC 2.7.7.23). Catalysed by bifunctional UDP-N-acetylglucosamine pyrophosphorylase / glucosamine-1-phosphate N-acetyltransferase: glmU (A6A40_21145).

[Modules complete in this genome]
- dTDP-L-Rha biosynthesis, Glc-1P => dTDP-L-Rha (M00793)
- GDP-L-Fuc biosynthesis, GDP-Man => GDP-L-Fuc (M01016)
